Transport, Outer Membrane in Algibacter aquaticus SK 16
Subsystem of EMBL GEMs Algibacter aquaticus SK 16, a genome-scale metabolic model of Algibacter aquaticus SK 16. It holds 12 reactions and 5 genes.
The model file names no subsystems; reactions are grouped by the subsystem or pathway that their identifiers have in BiGG, VMH, KEGG or MetaCyc, so a group may be only a fragment of its pathway.

1. Ketogluconate transport via diffusion  extracellular to periplasm (2DHGLCNtex)
   2-Dehydro-D-gluconate [extracellular space] <-> 2-Dehydro-D-gluconate [periplasm]

2. 3,4DHBZt2 (3_4DHBZt2)
   3,4-Dihydroxybenzoate [extracellular space] <-> 3,4-Dihydroxybenzoate [periplasm]
   Genes: WP_069830532.1

3. 3OXOADPt LPAREN ex RPAREN (3OXOADPt_ex)
   3-Oxoadipate [extracellular space] <-> 3-Oxoadipate [periplasm]

4. CHOLS LPAREN ex RPAREN (CHOLS_ex)
   Choline sulfate [extracellular space] <-> Choline sulfate [periplasm]
   Genes: WP_069830441.1

5. Fe-enterobactin transport via ton system (extracellular) (FEENTERtonex)
   Fe-enterobactin [extracellular space] + H+ [periplasm] -> H+ [cytosol] + Fe-enterobactin [periplasm]

6. Guanine transport via diffusion (extracellular to periplasm) (GUAtex)
   Guanine [extracellular space] <-> Guanine [periplasm]
   Genes: WP_069829164.1 or WP_069829511.1

7. 4-hydroxyphenylacetate transport via diffusion (extracellular to periplasm) (HPAtex)
   4-Hydroxyphenylacetate [extracellular space] <-> 4-Hydroxyphenylacetate [periplasm]
   Genes: WP_069829919.1

8. KDO(2)-lipid IV A transport via vector (periplasm to extracellular) (K2L4Atex)
   KDO(2)-lipid IV(A) [periplasm] -> KDO(2)-lipid IV(A) [extracellular space]

9. Nitrogen exchange, diffusion (extra-organism to periplasm) (N2tex)
   Nitrogen [extracellular space] <-> Nitrogen [periplasm]
   Genes: WP_069829164.1 or WP_069829511.1

10. Oxalate:Formate antiporter (extracellular to periplasm) (OXFOtex)
   Oxalate [extracellular space] <-> Oxalate [periplasm]
   Genes: WP_069829164.1 or WP_069829511.1

11. Salmochelin S4 Fe III transport via ton system extracellular (SALCHS4FEtonex)
   H+ [periplasm] + Salmochelin-S4-Fe-III [extracellular space] -> H+ [cytosol] + Salmochelin-S4-Fe-III [periplasm]

12. Toluene  outer membrane porin transport (TOLtex)
   Toluene [extracellular space] <-> Toluene [periplasm]
   Genes: WP_069829164.1 or WP_069829511.1

Genes: WP_069830532.1, WP_069830441.1, WP_069829164.1, WP_069829511.1, WP_069829919.1